Organism: Lonicera japonica
Source: MapMan bin assignment (PLAZA 5.0)

Phosphoglycerate dehydrogenase (3):
Lj5C26G2, Lj5A213T89, Lj9A321T83

Phosphoserine aminotransferase (1):
Lj4P233T12

Phosphoserine phosphatase (1):
Lj7A653T48

MapMan bin: Amino acid metabolism > biosynthesis > serine family > non-photorespiratory serine
Identifier: 4.1.4.1
Parent bin: Amino acid metabolism > biosynthesis > serine family
Child terms with annotated genes: Amino acid metabolism > biosynthesis > serine family > non-photorespiratory serine > phosphoglycerate dehydrogenase (3); Amino acid metabolism > biosynthesis > serine family > non-photorespiratory serine > phosphoserine aminotransferase (1); Amino acid metabolism > biosynthesis > serine family > non-photorespiratory serine > phosphoserine phosphatase (1)
